Upstream protein: Gapdhrt2
Organism: Mus musculus (translated from human by orthology)
Modification: phosphorylation
Evidence: text mining, prediction, high-throughput screens or automatic expansion of pathway diagrams; not curated as such by hand; the effect may be indirect

Proteins and sites reported downstream:
- Gapdh: Ser123 [Sparser; PMID 32428995]